Organism: Mycetocola miduiensis. Proteins placed by automatic annotation (unreviewed entries).

Sub-pathway: L-valine from pyruvate
Step 1 of 4: acetolactate synthase (EC 2.2.1.6). Genes: SAMN05216219_0875 (A0A1I4ZKQ8), SAMN05216219_0874 (A0A1I4ZKZ1)
  2 pyruvate + H(+) = (2S)-2-acetolactate + CO2 [RHEA:25249]
Step 2 of 4: ketol-acid reductoisomerase (NADP(+)) (EC 1.1.1.86); ketol-acid reductoisomerase [NAD(P)(+)] (EC 1.1.1.383). Genes: ilvC (SAMN05216219_0876, A0A1I4ZL17)
  (2R)-2,3-dihydroxy-3-methylbutanoate + NADP(+) = (2S)-2-acetolactate + NADPH + H(+) [RHEA:22068]
  (2R,3R)-2,3-dihydroxy-3-methylpentanoate + NADP(+) = (S)-2-ethyl-2-hydroxy-3-oxobutanoate + NADPH + H(+) [RHEA:13493]
Step 3 of 4: dihydroxy-acid dehydratase (EC 4.2.1.9). Genes: ilvD (SAMN05216219_0873, A0A1I4ZK25)
  (2R,3R)-2,3-dihydroxy-3-methylpentanoate = (S)-3-methyl-2-oxopentanoate + H2O [RHEA:27694]
  (2R)-2,3-dihydroxy-3-methylbutanoate = 3-methyl-2-oxobutanoate + H2O [RHEA:24809]
Step 4 of 4: branched-chain-amino-acid transaminase (EC 2.6.1.42). Genes: SAMN05216219_0884 (A0A1I4ZKU8)
  L-isoleucine + 2-oxoglutarate = (S)-3-methyl-2-oxopentanoate + L-glutamate [RHEA:24801]
  L-leucine + 2-oxoglutarate = 4-methyl-2-oxopentanoate + L-glutamate [RHEA:18321]
  L-valine + 2-oxoglutarate = 3-methyl-2-oxobutanoate + L-glutamate [RHEA:24813]

Pathway: L-valine biosynthesis (amino-acid biosynthesis) in Mycetocola miduiensis.
